(R)-pantothenate biosynthesis in Paucidesulfovibrio gracilis DSM 16080

Class: Cofactor biosynthesis. Proteins placed by automatic annotation (unreviewed entries).

Sub-pathway: (R)-pantoate from 3-methyl-2-oxobutanoate
Step 1 of 2: 3-methyl-2-oxobutanoate hydroxymethyltransferase (EC 2.1.2.11). Genes: panB (SAMN02745704_01863, A0A1T4X8N2)
  (6R)-5,10-methylene-5,6,7,8-tetrahydrofolate + 3-methyl-2-oxobutanoate + H2O = 2-dehydropantoate + (6S)-5,6,7,8-tetrahydrofolate [RHEA:11824]

Sub-pathway: beta-alanine from L-aspartate
Step 1 of 1: aspartate 1-decarboxylase (EC 4.1.1.11). Genes: panD (SAMN02745704_00219, A0A1T4W3N8)
  L-aspartate + H(+) = beta-alanine + CO2 [RHEA:19497]

Sub-pathway: (R)-pantothenate from (R)-pantoate and beta-alanine
Step 1 of 1: pantoate--beta-alanine ligase (AMP-forming) (EC 6.3.2.1). Genes: panC (SAMN02745704_00218, A0A1T4W3M7)
  (R)-pantoate + beta-alanine + ATP = (R)-pantothenate + AMP + diphosphate + H(+) [RHEA:10912]
